UMP biosynthesis via de novo pathway in Anaerobacillus arseniciselenatis

Class: Pyrimidine metabolism. Proteins placed by automatic annotation (unreviewed entries).

Sub-pathway: (S)-dihydroorotate from bicarbonate
Step 1 of 3: carbamoyl-phosphate synthase (glutamine-hydrolyzing) (EC 6.3.5.5); glutaminase (EC 3.5.1.2). Genes: carA (BKP35_15225, A0A1S2LBY7), carA (BKP35_13740, A0A1S2LCD9)
  hydrogencarbonate + L-glutamine + 2 ATP + H2O = carbamoyl phosphate + L-glutamate + 2 ADP + phosphate + 2 H(+) [RHEA:18633]
  L-glutamine + H2O = L-glutamate + NH4(+) [RHEA:15889]
Step 1 of 3: carbamoyl-phosphate synthase (glutamine-hydrolyzing) (EC 6.3.5.5); carbamoyl-phosphate synthase (ammonia) (EC 6.3.4.16). Genes: carB (BKP35_13735, A0A1S2LCE2), carB (BKP35_15230, A0A1S2LE89)
  hydrogencarbonate + L-glutamine + 2 ATP + H2O = carbamoyl phosphate + L-glutamate + 2 ADP + phosphate + 2 H(+) [RHEA:18633]
  hydrogencarbonate + NH4(+) + 2 ATP = carbamoyl phosphate + 2 ADP + phosphate + 2 H(+) [RHEA:18029]
Step 2 of 3: aspartate carbamoyltransferase (EC 2.1.3.2). Genes: pyrB (BKP35_15215, A0A1S2LBG5)
  carbamoyl phosphate + L-aspartate = N-carbamoyl-L-aspartate + phosphate + H(+) [RHEA:20013]
Step 3 of 3: dihydroorotase (EC 3.5.2.3). Genes: pyrC (BKP35_15220, A0A1S2LCQ4)
  (S)-dihydroorotate + H2O = N-carbamoyl-L-aspartate + H(+) [RHEA:24296]

Sub-pathway: orotate from (S)-dihydroorotate (NAD(+) route)
Step 1 of 1: dihydroorotate dehydrogenase (NAD(+)) (EC 1.3.1.14). Genes: pyrD (BKP35_15240, A0A1S2LDM1)
  (S)-dihydroorotate + NAD(+) = orotate + NADH + H(+) [RHEA:13513]
  (S)-dihydroorotate + A = orotate + AH2 [RHEA:18073]

Sub-pathway: UMP from orotate
Step 1 of 2: orotate phosphoribosyltransferase (EC 2.4.2.10). Genes: pyrE (BKP35_15250, A0A1S2LBG4)
  orotidine 5'-phosphate + diphosphate = orotate + 5-phospho-alpha-D-ribose 1-diphosphate [RHEA:10380]
Step 2 of 2: orotidine-5'-phosphate decarboxylase (EC 4.1.1.23). Genes: pyrF (BKP35_15245, A0A1S2LBG0)
  orotidine 5'-phosphate + H(+) = UMP + CO2 [RHEA:11596]

Not placed at a step:
Other members. Genes: pyrK (BKP35_15235, A0A1S2LBV5)
